Spermidine biosynthesis

Organism: Phoenix dactylifera
Source: Plant Reactome R-PDA-1119343; GO: spermidine biosynthetic process (GO:0008295)

Inferred computationally, by protein orthology, from the curated rice pathway; names of forms and residue numbers follow that pathway's proteins.

Parent pathway: Amine and polyamine biosynthesis

Steps in order:

Step 1. Adenosylmethionine decarboxylase
Equation: AdoMet → CO2 + dc-AdoMet
Location: cytosol
Catalyst: Homologues of adenosinemethionine decarboxylase (LOC_Os04g42090), adenosylmethionine decarboxylase activity (EC 4.1.1.50)
Where:
  AdoMet = S-adenosyl-L-methionine zwitterion
  dc-AdoMet = S-adenosylmethioninaminium
  Homologues of adenosinemethionine decarboxylase (LOC_Os04g42090) = any of PDK_30s1011411g005, PDK_30s934811g003, PDK_30s1116341g012
Leads to: step 2
Leads on, in another pathway, to: Spermine synthase (in Spermine biosynthesis)

Step 2. Spermidine synthase
Equation: Putrescine + dc-AdoMet → MTAD + SPM
Location: cytosol
Catalyst: Homologues of spermidine synthase (LOC_OS06G33710.1), spermidine synthase activity (EC 2.5.1.16)
Where:
  Putrescine = 1,4-butanediammonium
  MTAD = 5'-S-methyl-5'-thioadenosine
  SPM = spermidine(3+)
  Homologues of spermidine synthase (LOC_OS06G33710.1) = any of PDK_30s750781g003, PDK_30s793091g001, PDK_30s1059481g013
Follows, from another pathway: N-carbamoylputrescine amidase (in Putrescine biosynthesis II); Ornithine decarboxylase (in Putrescine biosynthesis III)

Genes (6): PDK_30s1011411g005, PDK_30s1059481g013, PDK_30s1116341g012, PDK_30s750781g003, PDK_30s793091g001, PDK_30s934811g003